# Thiamine metabolism - Streptococcus suivaginalis
KEGG pathway ssuv00730
Organism: Streptococcus suivaginalis (Prokaryotes > Bacteria > Bacilli > Streptococcus)
The steps and any description are KEGG's general ones. This genome's genes are matched to them by orthology.
Only part of this genome's gene assignments is listed here.
Class: Metabolism > Metabolism of cofactors and vitamins

## Reactions
Adenylyl-[sulfur-carrier protein] => Thiocarboxy-[sulfur-carrier protein]. [Enzyme]-S-sulfanylcysteine + Adenylyl-[sulfur-carrier protein] + Reduced acceptor <=> AMP + Thiocarboxy-[sulfur-carrier protein] + [Enzyme]-cysteine + Acceptor (R07461, EC 2.8.1.4). Catalysed by tRNA uracil 4-sulfurtransferase: thiI (PXH68_04170).
Thiamin monophosphate => Thiamine. Thiamin monophosphate + H2O <=> Thiamine + Orthophosphate (R02135, EC 3.1.3.100). Catalysed by ribosome biogenesis GTPase / thiamine phosphate phosphatase: rsgA (PXH68_08655).
Thiamin diphosphate => Thiamin monophosphate. Thiamin diphosphate + H2O <=> Thiamin monophosphate + Orthophosphate (R00615, EC 3.6.1.-). Catalysed by ribosome biogenesis GTPase / thiamine phosphate phosphatase: rsgA.
[Enzyme]-cysteine + L-Cysteine => [Enzyme]-S-sulfanylcysteine. [Enzyme]-cysteine + L-Cysteine <=> [Enzyme]-S-sulfanylcysteine + L-Alanine (R07460, EC 2.8.1.7). Catalysed by cysteine desulfurase: PXH68_04165.
